Phenylalanine metabolism - Singulisphaera acidiphila
KEGG pathway saci00360
Organism: Singulisphaera acidiphila (Prokaryotes > Bacteria > Planctomycetota > Singulisphaera)
Derived from the reference map by orthology, which does not show that the pathway is active here.
Class: Metabolism > Amino acid metabolism

Reactions
trans-Cinnamate => cis-3-(3-Carboxyethenyl)-3,5-cyclohexadiene-1,2-diol. trans-Cinnamate + Oxygen + NADH + H+ <=> cis-3-(3-Carboxyethenyl)-3,5-cyclohexadiene-1,2-diol + NAD+ (R06783, EC 1.14.12.19). Catalysed by 3-phenylpropionate/trans-cinnamate dioxygenase ferredoxin component: Sinac_5289.
Phenylpropanoate => cis-3-(Carboxy-ethyl)-3,5-cyclo-hexadiene-1,2-diol. Phenylpropanoate + Oxygen + NADH + H+ <=> cis-3-(Carboxy-ethyl)-3,5-cyclo-hexadiene-1,2-diol + NAD+ (R06782, EC 1.14.12.19). Catalysed by 3-phenylpropionate/trans-cinnamate dioxygenase ferredoxin component: Sinac_5289.
Phenylpyruvate <=> L-Phenylalanine. L-Phenylalanine + 2-Oxoglutarate <=> Phenylpyruvate + L-Glutamate (R00694, EC 2.6.1.1, 2.6.1.9). Catalysed by aspartate aminotransferase: Sinac_1388; histidinol-phosphate aminotransferase: Sinac_1147.
Phenylpyruvate => 2-Hydroxyphenylacetate. Phenylpyruvate + Oxygen <=> 2-Hydroxyphenylacetate + CO2 (R01372, EC 1.13.11.27). Catalysed by 4-hydroxyphenylpyruvate dioxygenase: Sinac_1068.
D-Phenylalanine <=> Phenylpyruvate. D-Phenylalanine + 2-Oxoglutarate <=> Phenylpyruvate + D-Glutamate (R01582, EC 2.6.1.21). Catalysed by D-alanine transaminase: Sinac_1475.
2-Phenylacetamide => Phenylacetic acid. 2-Phenylacetamide + H2O <=> Phenylacetic acid + Ammonia (R02540, EC 3.5.1.4). Catalysed by amidase: Sinac_2440.
Phenethylamine <=> Phenylacetaldehyde. Phenethylamine + Oxygen + H2O <=> Phenylacetaldehyde + Ammonia + Hydrogen peroxide (R02613, EC 1.4.3.4). Catalysed by monoamine oxidase: Sinac_0279.
